Organism: Rubrobacter taiwanensis. Proteins placed by automatic annotation (unreviewed entries).

Sub-pathway: L-leucine from 3-methyl-2-oxobutanoate
Step 1 of 4: 2-isopropylmalate synthase (EC 2.3.3.13). Genes: leuA (E0L93_00120, A0A4R1BS79)
  3-methyl-2-oxobutanoate + acetyl-CoA + H2O = (2S)-2-isopropylmalate + CoA + H(+) [RHEA:21524]
Step 2 of 4: 3-isopropylmalate dehydratase (EC 4.2.1.33). Genes: leuD (E0L93_01425, A0A4R1BS85), leuC (E0L93_01430, A0A4V2NXA8)
  (2R,3S)-3-isopropylmalate = (2S)-2-isopropylmalate [RHEA:32287]
Step 3 of 4: 3-isopropylmalate dehydrogenase (EC 1.1.1.85). Genes: leuB (E0L93_00110, A0A4R1BSM5)
  (2R,3S)-3-isopropylmalate + NAD(+) = 4-methyl-2-oxopentanoate + CO2 + NADH [RHEA:32271]
Step 4 of 4: branched-chain-amino-acid transaminase (EC 2.6.1.42). Genes: ilvE (E0L93_00125, A0A4R1BSA6)
  L-valine + 2-oxoglutarate = 3-methyl-2-oxobutanoate + L-glutamate [RHEA:24813]
  L-isoleucine + 2-oxoglutarate = (S)-3-methyl-2-oxopentanoate + L-glutamate [RHEA:24801]
  L-leucine + 2-oxoglutarate = 4-methyl-2-oxopentanoate + L-glutamate [RHEA:18321]

Pathway: L-leucine biosynthesis (amino-acid biosynthesis) in Rubrobacter taiwanensis.
